Lysine biosynthesis in Legionella brunensis ATCC 43878
Subsystem of EMBL GEMs Legionella brunensis ATCC 43878, a genome-scale metabolic model of Legionella brunensis ATCC 43878. It holds 3 reactions and 2 genes.
The model file names no subsystems; reactions are grouped by the subsystem or pathway that their identifiers have in BiGG, VMH, KEGG or MetaCyc, so a group may be only a fragment of its pathway.

1. L-2,3,4,5-tetrahydrodipicolinate N2-acetyltransferase, EC 2.3.1.89
   Acetyl-CoA + H2O + 2,3,4,5-Tetrahydrodipicolinate → CoA + N-Acetyl-L-2-amino-6-oxopimelate  (cytosol)
   Genes: WP_058441943.1

2. E N-acetyl-L,L-diaminopimelate aminotransferase, EC 2.6.1.-
   L-Glutamate + N-Acetyl-L-2-amino-6-oxopimelate ⇌ 2-Oxoglutarate + N6-Acetyl-LL-2,6-diaminoheptanedioate  (cytosol)
   Genes: WP_058441364.1

3. N-acetyl-L,L-diaminopimelate deacetylase, EC 3.5.1.47
   H2O + N6-Acetyl-LL-2,6-diaminoheptanedioate ⇌ LL-2,6-Diaminoheptanedioate + Acetate  (cytosol)